Organism: Salipiger thiooxidans. Proteins placed by automatic annotation (unreviewed entries).

Sub-pathway: thiamine phosphate from 4-amino-2-methyl-5-diphosphomethylpyrimidine and 4-methyl-5-(2-phosphoethyl)-thiazole
Step 1 of 1: thiamine phosphate synthase (EC 2.5.1.3). Genes: SAMN04488105_109166 (A0A1G7GRT6)
  2-[(2R,5Z)-2-carboxy-4-methylthiazol-5(2H)-ylidene]ethyl phosphate + 4-amino-2-methyl-5-(diphosphooxymethyl)pyrimidine + 2 H(+) = thiamine phosphate + CO2 + diphosphate [RHEA:47844]
  2-(2-carboxy-4-methylthiazol-5-yl)ethyl phosphate + 4-amino-2-methyl-5-(diphosphooxymethyl)pyrimidine + 2 H(+) = thiamine phosphate + CO2 + diphosphate [RHEA:47848]
  4-methyl-5-(2-phosphooxyethyl)-thiazole + 4-amino-2-methyl-5-(diphosphooxymethyl)pyrimidine + H(+) = thiamine phosphate + diphosphate [RHEA:22328]

Not placed at a step:
Member: phosphomethylpyrimidine synthase (EC 4.1.99.17). Genes: thiC (SAMN04488105_109170, A0A1G7GRW3)
  5-amino-1-(5-phospho-beta-D-ribosyl)imidazole + S-adenosyl-L-methionine = 4-amino-2-methyl-5-(phosphooxymethyl)pyrimidine + CO + 5'-deoxyadenosine + formate + L-methionine + 3 H(+) [RHEA:24840]
Member: thiazole synthase (EC 2.8.1.10). Genes: thiG (SAMN04488105_109167, A0A1G7GRW1)
  [ThiS sulfur-carrier protein]-C-terminal-Gly-aminoethanethioate + 2-iminoacetate + 1-deoxy-D-xylulose 5-phosphate = [ThiS sulfur-carrier protein]-C-terminal Gly-Gly + 2-[(2R,5Z)-2-carboxy-4-methylthiazol-5(2H)-ylidene]ethyl phosphate + 2 H2O + H(+) [RHEA:26297]
Other members. Genes: SAMN04488105_109164 (A0A1G7GRK7)

Pathway: thiamine diphosphate biosynthesis (cofactor biosynthesis) in Salipiger thiooxidans.
